RNA biosynthesis > RNA polymerase II-dependent transcription > transcription elongation > ELONGATOR transcription elongation complex
Daucus carota, MapMan bin assignment (PLAZA 5.0)

Identifier: 15.3.5.2
Parent bin: RNA biosynthesis > RNA polymerase II-dependent transcription > transcription elongation
Child terms with annotated genes: RNA biosynthesis > RNA polymerase II-dependent transcription > transcription elongation > ELONGATOR transcription elongation complex > component ELP1 (1); RNA biosynthesis > RNA polymerase II-dependent transcription > transcription elongation > ELONGATOR transcription elongation complex > component ELP2 (1); RNA biosynthesis > RNA polymerase II-dependent transcription > transcription elongation > ELONGATOR transcription elongation complex > component ELP3 (1); RNA biosynthesis > RNA polymerase II-dependent transcription > transcription elongation > ELONGATOR transcription elongation complex > component ELP4 (1); RNA biosynthesis > RNA polymerase II-dependent transcription > transcription elongation > ELONGATOR transcription elongation complex > component ELP6 (1)

RNA biosynthesis > RNA polymerase II-dependent transcription > transcription elongation > ELONGATOR transcription elongation complex > component ELP1 (1):
DCAR_027666

RNA biosynthesis > RNA polymerase II-dependent transcription > transcription elongation > ELONGATOR transcription elongation complex > component ELP2 (1):
DCAR_007266

RNA biosynthesis > RNA polymerase II-dependent transcription > transcription elongation > ELONGATOR transcription elongation complex > component ELP3 (1):
DCAR_025596

RNA biosynthesis > RNA polymerase II-dependent transcription > transcription elongation > ELONGATOR transcription elongation complex > component ELP4 (1):
- DCAR_003438

RNA biosynthesis > RNA polymerase II-dependent transcription > transcription elongation > ELONGATOR transcription elongation complex > component ELP6 (1):
- DCAR_015256
